Pathway: Styrene degradation - Microbacterium azadirachtae
KEGG pathway maza00643
Organism: Microbacterium azadirachtae (Prokaryotes > Bacteria > Actinomycetota > Microbacterium)
Derived from the reference map by orthology, which does not show that the pathway is active here.
Class: Metabolism > Xenobiotics biodegradation and metabolism

[Reactions]
* Acrylamide => Acrylic acid. Acrylic acid + Ammonia <=> Acrylamide + H2O (R05551, EC 3.5.1.4). Catalysed by amidase: NFX31_12715, NFX31_14105, NFX31_14350.
* 3-Vinylcatechol => 2-Hydroxy-6-oxoocta-2,4,7-trienoate. 3-Vinylcatechol + Oxygen <=> 2-Hydroxy-6-oxoocta-2,4,7-trienoate (R05404, EC 1.13.11.2). Catalysed by catechol 2,3-dioxygenase: NFX31_02445.
* 2-Phenylacetamide => Phenylacetic acid. 2-Phenylacetamide + H2O <=> Phenylacetic acid + Ammonia (R02540, EC 3.5.1.4). Catalysed by amidase: NFX31_12715, NFX31_14105, NFX31_14350.
